Organism: Neisseria macacae ATCC 33926
Category: Metabolite Pathway / Metabolic
Propagated by homology from SMP0000785

Description
Biotin (vitamin H or vitamin B7) is the essential cofactor of biotin-dependent carboxylases, such as pyruvate carboxylase and acetyl-CoA carboxylase. In E. coli and many organisms, pimelate thioester is derived from malonyl-ACP. The pathway starts with a malonyl-[acp] interacting with S-adenosylmethionine through a biotin synthesis protein BioC resulting in an S-adenosylhomocysteine and a malonyl-[acp] methyl ester. The latter compound is then involved in the synthesis of a 3-ketoglutaryl-[acp] methyl ester through a 3-oxoacyl-[acyl-carrier-protein] synthase. The compound 3-ketoglutaryl-[acp] methyl ester is reduced by a NADPH-mediated 3-oxoacyl-[acyl-carrier-protein] reductase resulting in a 3R-hydroxyglutaryl-[acp] methyl ester. It is then dehydrated through a (3R)-hydroxymyristoyl-[acp] dehydratase producing an enoylglutaryl-[acp] methyl ester. enoylglutaryl-[acp] methyl ester is then reduced through an NADPH mediated enoyl-acp-reductase [NADH] resulting in a glutaryl-[acp] methyl ester. Continuing, glutaryl-[acp] methyl ester interacts with a malonyl-[acp] through a 3-oxoacyl-[acp] synthase 2 resulting in a 3-ketopimeloyl [acp] methyl ester then is further reduced through an NADPH 3-oxoacyl [acp] reductase producing a 3-hydroxypimeloyl-[acp] methyl ester and then dehydrated by (3R)-hydroxymyristoyl-[acp] dehydratase to produce an enoylpimeloyl-[acp] methyl ester. The product is then reduced by an NADPH-dependent enoyl-[acp]reductase resulting in a pimeloyl-[acp] methyl ester. Reacting with water through a carboxylesterase, pimeloyl-[acp] methyl ester is converted into a pimeloyl-[acp] and a methanol. The pimeloyl-acp reacts with L-alanine through an 8-amino-7-oxononanoate synthase resulting in 8-amino-7-oxononanoate which in turn reacts with S-adenosylmethionine through a 7,8-diaminonanoate transaminase resulting in an S-adenosyl-4-methylthio-2-oxobutanoate and 7,8-diaminononanoate. The latter compound is then dephosphorylated through a dethiobiotin synthetase resulting in a dethiobiotin. This compound interacts with a sulfurated[sulfur carrier), a hydrogen ion, and an S-adenosylmethionine through a biotin synthase to produce biotin and releasing L-methionine and a 5-deoxyadenosine. Finally, biotin is then metabolized by a bifunctional protein resulting in pyrophosphate and biotinyl-5-AMP which in turn reacts with the same protein (bifunctional protein birA resulting in a biotin carboxyl carrying protein. This product then enters fatty acid biosynthesis.

Reactions among these elements
1. 3-Ketopimeloyl-[acp] methyl ester + NADPH + Hydrogen Ion => NADP + 3-Hydroxypimeloyl-[acp] methyl ester ; catalysed by 3-oxoacyl-[acyl-carrier-protein] reductase
2. 3-Ketoglutaryl-[acp] methyl ester  + NADPH + Hydrogen Ion => NADP + a 3R-hydroxyglutaryl-[acp] methyl ester; catalysed by 3-oxoacyl-[acyl-carrier-protein] reductase
3. Dethiobiotin + 2 S-Adenosylmethionine + 2 Hydrogen Ion + a sulfurated [sulfur carrier] => Biotin + 2 L-Methionine + 2 5'-Deoxyadenosine; catalysed by biotin synthase

Proteins
Pantothenate kinase; Methyltransferase; 3-oxoacyl-[acyl-carrier-protein] reductase; 3-hydroxyacyl-[acyl-carrier-protein] dehydratase FabZ; Enoyl-[acyl-carrier-protein] reductase [NADH]; 3-oxoacyl-[acyl-carrier-protein] synthase 2; Serine hydroxymethyltransferase; Adenosylmethionine-8-amino-7-oxononanoate aminotransferase; ATP-dependent dethiobiotin synthetase BioD; Biotin synthase

Genes in the diagram
coaX, fabG, fabZ, fabI

Compounds and other labels in the diagram
3-Hydroxypimeloyl-[acp] methyl ester ; 3-Ketoglutaryl-[acp] methyl ester ; 3-Ketopimeloyl-[acp] methyl ester; 5'-Deoxyadenosine; 7,8-Diaminononanoate; 8-amino-7-oxononanoic acid; a 3R-hydroxyglutaryl-[acp] methyl ester; Adenosine diphosphate; Adenosine monophosphate; Adenosine triphosphate; a holo-[acyl-carrier protein]; a malonyl-[acp]; a malonyl-[acp] methyl ester; an enoylpimeloyl-[acp] methyl ester; a pimeloyl-[acp]; a pimeloyl-[acp] methyl ester; Apo-[carboxylase]; a sulfurated [sulfur carrier]; Biotin; Biotin-Carboxyl Carrying Protein; Biotinyl-5'-AMP; Carbon dioxide; Dethiobiotin; diphosphate; Enoylglutaryl-[acp] methyl ester ; Fatty acid; Glutaryl-[acp] methyl ester ; Hydrogen Ion; L-Alanine; L-Methionine; Methanol; NADP; NADPH; Phosphate; S-Adenosyl-4-methylthio-2-oxobutanoate; S-Adenosylhomocysteine; S-Adenosylmethionine; Water

Pathway: Biotin Metabolism (SMP0378841)